CMP-3-deoxy-D-manno-octulosonate biosynthesis in Erwinia billingiae Eb661

Class: Nucleotide-sugar biosynthesis. Proteins placed by automatic annotation (unreviewed entries).

Sub-pathway: CMP-3-deoxy-D-manno-octulosonate from 3-deoxy-D-manno-octulosonate and CTP
Step 1 of 1: 3-deoxy-manno-octulosonate cytidylyltransferase (EC 2.7.7.38). Genes: kdsB (EbC_15100, D8MQD4)
  3-deoxy-alpha-D-manno-oct-2-ulosonate + CTP = CMP-3-deoxy-beta-D-manno-octulosonate + diphosphate [RHEA:23448]
